Organism: Pseudoxanthomonas spadix BD-a59, genome GCF_000233915.3 (Gammaproteobacteria); 5 of 9 orthologous groups of one pathway present.

- NadC, Nicotinate-nucleotide pyrophosphorylase (COG0157; EC 2.4.2.19): DSC_RS11260 (WP_014161290.1, 284 aa)
  nicotinate beta-D-ribonucleotide + CO2 + diphosphate = quinolinate + 5-phospho-alpha-D-ribose 1-diphosphate + 2 H(+)
- PncB, Nicotinate phosphoribosyltransferase (COG1488; EC 6.3.4.21): DSC_RS01690 (WP_014159381.1, 395 aa)
  5-phospho-alpha-D-ribose 1-diphosphate + nicotinate + ATP + H2O = nicotinate beta-D-ribonucleotide + ADP + phosphate + diphosphate
- NadD, Nicotinate mononucleotide adenylyltransferase (COG1057; EC 2.7.7.18): DSC_RS10135 (WP_238527636.1, 261 aa)
  nicotinate beta-D-ribonucleotide + ATP + H(+) = deamido-NAD(+) + diphosphate
- NadE, NAD+ synthase (COG0171; EC 6.3.1.5): DSC_RS03955 (WP_014159840.1, 546 aa)
  deamido-NAD(+) + NH4(+) + ATP = AMP + diphosphate + NAD(+) + H(+)
- PncC, Nicotinamide mononucleotide deamidase (COG1546; EC 3.5.1.42): DSC_RS05660 (WP_014160182.1, 163 aa)
  beta-nicotinamide D-ribonucleotide + H2O = nicotinate beta-D-ribonucleotide + NH4(+)
Not found in this genome: NadB (COG0029), NadA (COG0379), NadR (COG1056), NadR3 (COG3172)

Pathway or system: NAD biosynthesis.
